Organism: Xenorhabdus miraniensis. Proteins placed by automatic annotation (unreviewed entries).

Sub-pathway: lipid IV(A) from (3R)-3-hydroxytetradecanoyl-[acyl-carrier-protein] and UDP-N-acetyl-alpha-D-glucosamine
Step 1 of 6: acyl-[acyl-carrier-protein]--UDP-N-acetylglucosamine O-acyltransferase (EC 2.3.1.129). Genes: lpxA (Xmir_01800, A0A2D0JQU3)
  a (3R)-hydroxyacyl-[ACP] + UDP-N-acetyl-alpha-D-glucosamine = a UDP-3-O-[(3R)-3-hydroxyacyl]-N-acetyl-alpha-D-glucosamine + holo-[ACP] [RHEA:67812]
Step 2 of 6: UDP-3-O-acyl-N-acetylglucosamine deacetylase (EC 3.5.1.108). Genes: lpxC (Xmir_01170, A0A2D0JTT3)
  a UDP-3-O-[(3R)-3-hydroxyacyl]-N-acetyl-alpha-D-glucosamine + H2O = a UDP-3-O-[(3R)-3-hydroxyacyl]-alpha-D-glucosamine + acetate [RHEA:67816]
Step 3 of 6: UDP-3-O-(3-hydroxymyristoyl)glucosamine N-acyltransferase (EC 2.3.1.191). Genes: lpxD (Xmir_01798, A0A2D0JQQ8)
  a UDP-3-O-[(3R)-3-hydroxyacyl]-alpha-D-glucosamine + a (3R)-hydroxyacyl-[ACP] = a UDP-2-N,3-O-bis[(3R)-3-hydroxyacyl]-alpha-D-glucosamine + holo-[ACP] + H(+) [RHEA:53836]
  UDP-3-O-[(3R)-3-hydroxytetradecanoyl]-alpha-D-glucosamine + (3R)-hydroxytetradecanoyl-[ACP] = UDP-2-N,3-O-bis[(3R)-3-hydroxytetradecanoyl]-alpha-D-glucosamine + holo-[ACP] + H(+) [RHEA:17817]
Step 4 of 6: UDP-2,3-diacylglucosamine diphosphatase (EC 3.6.1.54). Genes: lpxH (Xmir_02828, A0A2D0JN54)
  UDP-2-N,3-O-bis[(3R)-3-hydroxytetradecanoyl]-alpha-D-glucosamine + H2O = 2-N,3-O-bis[(3R)-3-hydroxytetradecanoyl]-alpha-D-glucosaminyl 1-phosphate + UMP + 2 H(+) [RHEA:25213]
Step 5 of 6: lipid-A-disaccharide synthase (EC 2.4.1.182). Genes: lpxB (Xmir_01801, A0A2D0JRS6)
  a lipid X + a UDP-2-N,3-O-bis[(3R)-3-hydroxyacyl]-alpha-D-glucosamine = a lipid A disaccharide + UDP + H(+) [RHEA:67828]
  2-N,3-O-bis[(3R)-3-hydroxytetradecanoyl]-alpha-D-glucosaminyl 1-phosphate + UDP-2-N,3-O-bis[(3R)-3-hydroxytetradecanoyl]-alpha-D-glucosamine = lipid A disaccharide (E. coli) + UDP + H(+) [RHEA:22668]
Step 6 of 6: tetraacyldisaccharide 4'-kinase (EC 2.7.1.130). Genes: lpxK (Xmir_02230, A0A2D0JQI6)
  a lipid A disaccharide + ATP = a lipid IVA + ADP + H(+) [RHEA:67840]

Pathway: lipid IV(A) biosynthesis (glycolipid biosynthesis) in Xenorhabdus miraniensis.
